(S)-3-hydroxy-3-methylglutaryl-CoA degradation in Paraburkholderia fungorum

Class: Metabolic intermediate metabolism. Proteins placed by automatic annotation (unreviewed entries).

Sub-pathway: acetoacetate from (S)-3-hydroxy-3-methylglutaryl-CoA
Step 1 of 1: hydroxymethylglutaryl-CoA lyase (EC 4.1.3.4). Genes: SAMN05443245_0512 (A0A1H0Z8J4)
  (3S)-3-hydroxy-3-methylglutaryl-CoA = acetoacetate + acetyl-CoA [RHEA:24404]
